RNA biosynthesis > RNA polymerase II-dependent transcription > transcription co-activation > SAGA complex
Acer truncatum, MapMan bin assignment (PLAZA 5.0)

Identifier: 15.3.4.3
Parent bin: RNA biosynthesis > RNA polymerase II-dependent transcription > transcription co-activation
Child terms with annotated genes: RNA biosynthesis > RNA polymerase II-dependent transcription > transcription co-activation > SAGA complex > HAT histone acetyltransferase module (7); RNA biosynthesis > RNA polymerase II-dependent transcription > transcription co-activation > SAGA complex > DUB histone deubiquitinating module (5); RNA biosynthesis > RNA polymerase II-dependent transcription > transcription co-activation > SAGA complex > SPT recruitment module (18); RNA biosynthesis > RNA polymerase II-dependent transcription > transcription co-activation > SAGA complex > component CHR5 (1)

RNA biosynthesis > RNA polymerase II-dependent transcription > transcription co-activation > SAGA complex > HAT histone acetyltransferase module (7):
Atru.chr1.2324 Atru.chr12.1021 Atru.chr3.3258 Atru.chr5.1554 Atru.chr6.2434 Atru.chr6.3379 Atru.chr7.1642_Atru.chr7.1643

RNA biosynthesis > RNA polymerase II-dependent transcription > transcription co-activation > SAGA complex > DUB histone deubiquitinating module (5):
Atru.chr11.2315 Atru.chr3.4142 Atru.chr6.2567 Atru.chr7.1979 Atru.chr7.2547

RNA biosynthesis > RNA polymerase II-dependent transcription > transcription co-activation > SAGA complex > SPT recruitment module (18):
Atru.chr1.2750, Atru.chr1.3786, Atru.chr1.4088, Atru.chr11.323, Atru.chr11.324, Atru.chr2.1242, Atru.chr2.1244, Atru.chr3.161, Atru.chr3.190, Atru.chr3.3789, Atru.chr3.3790, Atru.chr3.3791, Atru.chr5.1040, Atru.chr5.1041, Atru.chr5.2407, Atru.chr7.2638, Atru.chr8.1123, Atru.chr8.1124

RNA biosynthesis > RNA polymerase II-dependent transcription > transcription co-activation > SAGA complex > component CHR5 (1):
- Atru.chr3.2807
